MapMan bin: External stimuli response > salinity > SOS (Salt Overly Sensitive) signalling pathway > regulatory factor (SOS5)
Species: Erigeron canadensis
Database: MapMan bin assignment (PLAZA 5.0)
Identifier: 26.6.1.4
Parent bin: External stimuli response > salinity > SOS (Salt Overly Sensitive) signalling pathway

Genes assigned to this bin (1):
- ECA236G3501
